Chromatin organisation > DNA methylation > ROS1-mediated DNA demethylation > methylcytosine-specific DNA glycosylase (ROS1)
Zoysia japonica ssp. nagirizaki, MapMan bin assignment (PLAZA 5.0)

Identifier: 12.5.3.1
Parent bin: Chromatin organisation > DNA methylation > ROS1-mediated DNA demethylation

Genes assigned to this bin (2):
- Zjn_sc00012.1.g05630.1.sm.mkhc
- Zjn_sc00020.1.g03150.1.sm.mkhc
